Organism: Homo sapiens

Components:
1. P2RX1 (P2X purinoceptor 1, UniProt P51575)
2. TMED8 (Protein TMED8, UniProt Q6PL24)
3. FUNDC1 (FUN14 domain-containing protein 1, UniProt Q8IVP5)
4. GOLPH3L (Golgi phosphoprotein 3-like, UniProt Q9H4A5)
5. GPR34 (Probable G protein-coupled receptor 34, UniProt Q9UPC5)
6. MAFB (Transcription factor MafB, UniProt Q9Y5Q3)

hu.MAP: huMAP3_14064.1
Evidence: machine learning method evidence used in automatic assertion (ECO:0008004)

Complex: Predicted complex FUNDC1-GOLPH3L-GPR34-MAFB and others
Complex Portal accession: CPX-14208